Organism: Thellungiella parvula
Source: PlantRegMap
Method: promoter scan with the factor's binding motif, no further support

Genes with the motif in their promoter (60):
Tp1g01100, Tp1g03430, Tp1g07690, Tp1g09420, Tp1g12590, Tp1g13280, Tp1g17340, Tp1g18330, Tp1g26110, Tp1g37290, Tp2g00790, Tp2g03400, Tp2g15210, Tp2g16220, Tp2g17060, Tp2g18180, Tp2g21730, Tp2g22380, Tp2g23530, Tp2g29110, Tp3g03300, Tp3g05960, Tp3g09510, Tp3g11590, Tp3g21120,
Tp4g00980, Tp4g10610, Tp4g16470, Tp4g16920, Tp4g20890, Tp4g21890, Tp4g25890, Tp5g00520, Tp5g02050, Tp5g06410, Tp5g08090, Tp5g25550, Tp5g25950, Tp5g29890, Tp5g35550, Tp6g01260, Tp6g01400, Tp6g16510, Tp6g20030, Tp6g21110, Tp6g22440, Tp6g24550, Tp6g24990, Tp6g31210, Tp6g32450,
Tp6g32460, Tp6g33090, Tp6g34150, Tp6g38440, Tp7g05960, Tp7g10990, Tp7g18510, Tp7g19390, Tp7g19730, Tp7g23000

Regulon: Tp5g30400 targets
